Cell wall organisation > hemicellulose > heteromannan > modification and degradation > endo-beta-1,4-mannanase
Oryza alta, MapMan bin assignment (PLAZA 5.0)

Identifier: 21.2.3.2.2
Parent bin: Cell wall organisation > hemicellulose > heteromannan > modification and degradation

Genes assigned to this bin (22):
- GWHGAZTO077312
- GWHGAZTO010197
- GWHGAZTO005021
- GWHGAZTO013423
- GWHGAZTO020967
- GWHGAZTO057344
- GWHGAZTO038278
- GWHGAZTO072580
- GWHGAZTO027433
- GWHGAZTO082991
- GWHGAZTO034058
- GWHGAZTO077311
- GWHGAZTO071491
- GWHGAZTO005020
- GWHGAZTO087041
- GWHGAZTO065406
- GWHGAZTO004252
- GWHGAZTO011583
- GWHGAZTO027430
- GWHGAZTO056582
- GWHGAZTO020966
- GWHGAZTO057345
